A KEGG organism pathway
Organism: Strix uralensis (Ural owl) (Eukaryotes > Animals > Birds > Strigiformes)
Genes are placed on KEGG's reference pathway by orthology. The organism may not use every step.
Only part of this genome's gene assignments is listed here.

Interactions and regulation (reference wiring, genes placed by orthology):
Calcium cation activates CALM2 group (CALM2, CALM1, CALML4, 141943658 [CALM]).
CALM2 group activates MYLK4/MYLK/MYLK3.
MYLK4/MYLK/MYLK3 activates MYL6/MYL9 by phosphorylation.
L-Noradrenaline activates ADRA1A/ADRA1B/ADRA1D.
ADRA1A/ADRA1B/ADRA1D activates 141938421 [GNAQ]/141935219 [GNA11] and GNA13.
141938421 [GNAQ]/141935219 [GNA11] activates PLA2G12A group (PLA2G12A, PLA2G12B, PLA2G10, PLA2G1B, PLA2G3, PLA2G4F, PLA2G4A, PLA2G6, 141936015 [PLA2G], 141953840 [PLA2G], 141953842 [PLA2G]) and PLCB4/PLCB1/PLCB2.
PLA2G12A group activates Arachidonate.
PLCB4/PLCB1/PLCB2 activates D-myo-Inositol 1,4,5-trisphosphate and Diacylglycerol.
D-myo-Inositol 1,4,5-trisphosphate activates ITPR1/ITPR2.
Diacylglycerol activates PRKCA group (PRKCA, PRKCB, PRKCD, PRKCE, PRKCQ).
PRKCA group activates BRAF/RAF1.
BRAF/RAF1 activates MAP2K1/MAP2K2 by phosphorylation.
MAP2K1/MAP2K2 activates MAPK1 by phosphorylation.
MAPK1 activates CALD1 by phosphorylation.
GNA13 activates AVPR1A/AVPR1B and ARHGEF12/ARHGEF11.
AVPR1A/AVPR1B activates 141938421 [GNAQ]/141935219 [GNA11].
ARHGEF12/ARHGEF11 activates RHOA.
RHOA activates ROCK1/ROCK2.
ROCK1/ROCK2 inhibits PPP1CB group (PPP1CB, PPP1CA, PPP1CC, PPP1R12A, PPP1R12B).
PPP1CB group inhibits MYL6/MYL9 by dephosphorylation.
20-HETE inhibits KCNMA1/KCNMB4/141947229 [KCNMB2].
The complex of MYL6/MYL9 + MYH9/MYH11/MYH10 binds ACTG2.
EDN1 activates EDNRA.
EDNRA activates 141938421 [GNAQ]/141935219 [GNA11] and GNA13.
AVP activates AVPR1A/AVPR1B.
Adenosine activates ADORA2A/ADORA2B.
ADORA2A/ADORA2B activates GNAS.
GNAS activates ADCY1 group (ADCY1, ADCY2, ADCY3, ADCY5, ADCY6, ADCY7, ADCY8, ADCY9).
ADCY1 group activates 3',5'-Cyclic AMP.
3',5'-Cyclic AMP activates PRKACB/141937249 [PKA].
PRKACB/141937249 [PKA] activates KCNMA1/KCNMB4/141947229 [KCNMB2].
PRKACB/141937249 [PKA] inhibits MYLK4/MYLK/MYLK3 and ITPR1/ITPR2.
AGTR1 activates 141938421 [GNAQ]/141935219 [GNA11] and GNA13.
14,15-EET/11,12-EET/8,9-EET activates KCNMA1/KCNMB4/141947229 [KCNMB2].
The complex of MYH9/MYH11/MYH10 + MYL6/MYL9 dissociates from ACTG2.
NPPC activates NPR2.
Nitric oxide activates GUCY1A2 group (GUCY1A2, GUCY1A1, GUCY1B1, 141947283 [GUCY1B]).
GUCY1A2 group activates 3',5'-Cyclic GMP.
3',5'-Cyclic GMP activates PRKG1.
PRKG1 activates KCNMA1/KCNMB4/141947229 [KCNMB2] and PPP1CB group.
PRKG1 activates IRAG1 by phosphorylation.
IRAG1 inhibits ITPR1/ITPR2.
NPR1 activates 3',5'-Cyclic GMP.

Genes:
MYLK4 (141945314): myosin-light-chain kinase [K00907; EC 2.7.11.18]
MYLK (141945435): myosin-light-chain kinase [K00907; EC 2.7.11.18]
MYLK3 (141948663): myosin-light-chain kinase [K00907; EC 2.7.11.18]
141936015: secretory phospholipase A2 [K01047; EC 3.1.1.4]
PLA2G12A (141942856): secretory phospholipase A2 [K01047; EC 3.1.1.4]
PLA2G12B (141945728): secretory phospholipase A2 [K01047; EC 3.1.1.4]
PLA2G10 (141950525): secretory phospholipase A2 [K01047; EC 3.1.1.4]
PLA2G1B (141951316): secretory phospholipase A2 [K01047; EC 3.1.1.4]
PLA2G3 (141951437): secretory phospholipase A2 [K01047; EC 3.1.1.4]
141953840: secretory phospholipase A2 [K01047; EC 3.1.1.4]
141953842: secretory phospholipase A2 [K01047; EC 3.1.1.4]
CALM2 (141941205): calmodulin [K02183]
CALM1 (141943397): calmodulin [K02183]
141943658: calmodulin [K02183]
CALML4 (141948471): calmodulin [K02183]
PRKCA (141952176): classical protein kinase C alpha type [K02677; EC 2.7.11.13]
ADRA1A (141935691): adrenergic receptor alpha-1A [K04135]
ADRA1B (141949616): adrenergic receptor alpha-1B [K04136]
ADRA1D (141942388): adrenergic receptor alpha-1D [K04137]
AGTR1 (141947007): angiotensin II receptor type 1 [K04166]
EDNRA (141943017): endothelin receptor type A [K04197]
AVPR1A (141944232): arginine vasopressin receptor 1A [K04226]
AVPR1B (141954318): arginine vasopressin receptor 1B [K04227]
ADORA2A (141951394): adenosine receptor A2a [K04266]
ADORA2B (141952679): adenosine receptor A2b [K04267]
141937249: protein kinase A [K04345; EC 2.7.11.11]
PRKACB (141946497): protein kinase A [K04345; EC 2.7.11.11]
BRAF (141944718): B-Raf proto-oncogene serine/threonine-protein kinase [K04365; EC 2.7.11.1]
RAF1 (141947955): RAF proto-oncogene serine/threonine-protein kinase [K04366; EC 2.7.11.1]
MAP2K1 (141948127): mitogen-activated protein kinase kinase 1 [K04368; EC 2.7.12.2]
MAP2K2 (141935466): mitogen-activated protein kinase kinase 2 [K04369; EC 2.7.12.2]
MAPK1 (141951439): mitogen-activated protein kinase 1/3 [K04371; EC 2.7.11.24]
RHOA (141947826): Ras homolog gene family, member A [K04513]
ROCK1 (141947744): Rho-associated protein kinase 1 [K04514; EC 2.7.11.39]
GNAS (141951693): guanine nucleotide-binding protein G(s) subunit alpha [K04632]
141938421: guanine nucleotide-binding protein G(q) subunit alpha [K04634]
141935219: guanine nucleotide-binding protein subunit alpha-11 [K04635]
GNA13 (141952302): guanine nucleotide-binding protein subunit alpha-13 [K04639]
CACNA1C (141944675): voltage-dependent calcium channel L type alpha-1C [K04850]
CACNA1D (141947812): voltage-dependent calcium channel L type alpha-1D [K04851]
CACNA1S (141954421): voltage-dependent calcium channel L type alpha-1S [K04857]
KCNMA1 (141945848): potassium large conductance calcium-activated channel subfamily M alpha member 1 [K04936]
141947229: potassium large conductance calcium-activated channel subfamily M beta member 2 [K04938]
KCNMB4 (141943722): potassium large conductance calcium-activated channel subfamily M beta member 4 [K04941]
ITPR1 (141947751): inositol 1,4,5-triphosphate receptor type 1 [K04958]
ITPR2 (141944585): inositol 1,4,5-triphosphate receptor type 2 [K04959]
AVP (141942382): arginine vasopressin [K05242]
PLCB4 (141941534): phosphatidylinositol phospholipase C, beta [K05858; EC 3.1.4.11]
PLCB1 (141941538): phosphatidylinositol phospholipase C, beta [K05858; EC 3.1.4.11]
PLCB2 (141950378): phosphatidylinositol phospholipase C, beta [K05858; EC 3.1.4.11]
PRKCD (141947884): novel protein kinase C delta type [K06068; EC 2.7.11.13]
PPP1CB (141941204): serine/threonine-protein phosphatase PP1 catalytic subunit [K06269; EC 3.1.3.16]
PPP1CA (141950173): serine/threonine-protein phosphatase PP1 catalytic subunit [K06269; EC 3.1.3.16]
PPP1CC (141951199): serine/threonine-protein phosphatase PP1 catalytic subunit [K06269; EC 3.1.3.16]
PPP1R12A (141944296): protein phosphatase 1 regulatory subunit 12A [K06270]
PRKG1 (141945713): cGMP-dependent protein kinase 1 [K07376; EC 2.7.11.12]
ARHGEF12 (141935185): Rho guanine nucleotide exchange factor 12 [K07532]
ADCY1 (141944005): adenylate cyclase 1 [K08041; EC 4.6.1.1]
ADCY2 (141945879): adenylate cyclase 2 [K08042; EC 4.6.1.1]
ADCY3 (141940421): adenylate cyclase 3 [K08043; EC 4.6.1.1]
ADCY5 (141945436): adenylate cyclase 5 [K08045; EC 4.6.1.1]
ADCY6 (141936702): adenylate cyclase 6 [K08046; EC 4.6.1.1]
ADCY7 (141948651): adenylate cyclase 7 [K08047; EC 4.6.1.1]
ADCY8 (141951559): adenylate cyclase 8 [K08048; EC 4.6.1.1]
ADCY9 (141950901): adenylate cyclase 9 [K08049; EC 4.6.1.1]
MYH9 (141944555): myosin heavy chain 9/10/11/14 [K10352]
MYH11 (141950660): myosin heavy chain 9/10/11/14 [K10352]
MYH10 (141951967): myosin heavy chain 9/10/11/14 [K10352]
ACTG2 (141935788): actin, gamma-enteric smooth muscle [K12315]
GUCY1A2 (141939766): guanylate cyclase soluble subunit alpha [K12318; EC 4.6.1.2]
GUCY1A1 (141942734): guanylate cyclase soluble subunit alpha [K12318; EC 4.6.1.2]
GUCY1B1 (141942733): guanylate cyclase soluble subunit beta [K12319; EC 4.6.1.2]
141947283: guanylate cyclase soluble subunit beta [K12319; EC 4.6.1.2]
NPR1 (141936418): atrial natriuretic peptide receptor 1 [K12323; EC 4.6.1.2]
NPR2 (141937523): atrial natriuretic peptide receptor 2 [K12324; EC 4.6.1.2]
CALD1 (141944626): caldesmon [K12327]
PPP1R12B (141954444): protein phosphatase 1 regulatory subunit 12B [K12329]
ARHGEF11 (141936173): Rho guanine nucleotide exchange factor 11 [K12331]
NPPC (141947489): natriuretic peptide C [K12336]
IRAG1 (141950213): inositol 1,4,5-triphosphate receptor-associated 1 [K12337]
MYL6 (141936610): myosin light chain 6 [K12751]
MYL9 (141951749): myosin regulatory light chain 9 [K12755]
PLA2G4F (141943145): cytosolic phospholipase A2 zeta isoform X1 [K16342; EC 3.1.1.4]
PLA2G4A (141946776): cytosolic phospholipase A2 [K16342; EC 3.1.1.4]
PLA2G6 (141944509): calcium-independent phospholipase A2 [K16343; EC 3.1.1.4]
EDN1 (141944734): endothelin-1 [K16366]
ROCK2 (141940535): Rho-associated protein kinase 2 [K17388; EC 2.7.11.39]
PRKCE (141941217): novel protein kinase C epsilon type [K18050; EC 2.7.11.13]
PRKCQ (141943942): novel protein kinase C theta type [K18052; EC 2.7.11.13]
PRKCB (141950709): classical protein kinase C beta type [K19662; EC 2.7.11.13]

The pathway described above: Vascular smooth muscle contraction - Strix uralensis (Ural owl)
KEGG pathway sura04270
Class: Organismal Systems > Circulatory system

The vascular smooth muscle cell (VSMC) is a highly specialized cell whose principal function is contraction. On contraction, VSMCs shorten, thereby decreasing the diameter of a blood vessel to regulate the blood flow and pressure. The principal mechanisms that regulate the contractile state of VSMCs are changes in cytosolic Ca2+ concentration ([Ca2+]c). In response to vasoconstrictor stimuli, Ca2+ is mobilized from intracellular stores and/or the extracellular space to increase [Ca2+]c in VSMCs. The increase in [Ca2+]c, in turn, activates the Ca2+-CaM-MLCK pathway and stimulates MLC20 phosphorylation, leading to myosin-actin interactions and, hence, the development of contractile force. The sensitivity of contractile myofilaments or MLC20 phosphorylation to Ca2+ can be secondarily modulated by other signaling pathways. During receptor stimulation, the contractile force is greatly enhanced by the inhibition of myosin phosphatase. Rho/Rho kinase, PKC, and arachidonic acid have been proposed to play a pivotal role in this enhancement. The signaling events that mediate relaxation include the removal of a contractile agonist (passive relaxation) and activation of cyclic nucleotide-dependent signaling pathways in the continued presence of a contractile agonist (active relaxation). Active relaxation occurs through the inhibition of both Ca2+ mobilization and myofilament Ca2+ sensitivity in VSMCs.
